Lysine biosynthesis - Penicillium oxalicum
KEGG pathway pou00300
Organism: Penicillium oxalicum (Eukaryotes > Fungi > Ascomycetes > Eurotiomycetes)
Genes are placed on KEGG's reference pathway by orthology. The organism may not use every step.
Only part of this genome's gene assignments is listed here.
Class: Metabolism > Amino acid metabolism

Lysine biosynthesis, AAA pathway, 2-oxoglutarate => 2-aminoadipate => lysine (module M00030, complete in this genome):
1. 2-Oxoglutarate + Acetyl-CoA => (R)-2-Hydroxybutane-1,2,4-tricarboxylate. Acetyl-CoA + H2O + 2-Oxoglutarate <=> (R)-2-Hydroxybutane-1,2,4-tricarboxylate + CoA (R00271, EC 2.3.3.14). Catalysed by homocitrate synthase: POX_f08046.
2. (R)-2-Hydroxybutane-1,2,4-tricarboxylate <=> (Z)-But-1-ene-1,2,4-tricarboxylate. Reaction R03444.
3. (Z)-But-1-ene-1,2,4-tricarboxylate <=> Homoisocitrate. Homoisocitrate <=> (Z)-But-1-ene-1,2,4-tricarboxylate + H2O (R04371, EC 4.2.1.36). Catalysed by homoaconitate hydratase: POX_c04492.
4. Homoisocitrate <=> 2-Oxoadipate. Homoisocitrate + NAD+ <=> 2-Oxoadipate + CO2 + NADH + H+ (R01934, EC 1.1.1.87). Catalysed by homoisocitrate dehydrogenase: POX_b02757.
5. 2-Oxoadipate <=> L-2-Aminoadipate. L-2-Aminoadipate + 2-Oxoglutarate <=> 2-Oxoadipate + L-Glutamate (R01939, EC 2.6.1.39). Catalysed by aromatic amino acid aminotransferase I / 2-aminoadipate transaminase: POX_a00237, POX_a01329.
6. L-2-Aminoadipate => L-2-Aminoadipate adenylate. L-2-Aminoadipate + ATP <=> L-2-Aminoadipate adenylate + Diphosphate (R03098, EC 1.2.1.95). Catalysed by L-2-aminoadipate reductase: POX_a01534.
7. L-2-Aminoadipate adenylate => alpha-Aminoadipoyl-S-acyl enzyme. L-2-Aminoadipate adenylate + Holo-Lys2 <=> alpha-Aminoadipoyl-S-acyl enzyme + AMP (R04863, EC 1.2.1.95). Catalysed by L-2-aminoadipate reductase: POX_a01534.
8. alpha-Aminoadipoyl-S-acyl enzyme => L-2-Aminoadipate 6-semialdehyde. alpha-Aminoadipoyl-S-acyl enzyme + NADPH + H+ <=> L-2-Aminoadipate 6-semialdehyde + Holo-Lys2 + NADP+ (R04390, EC 1.2.1.95). Catalysed by L-2-aminoadipate reductase: POX_a01534.
9. L-2-Aminoadipate 6-semialdehyde <=> N6-(L-1,3-Dicarboxypropyl)-L-lysine. N6-(L-1,3-Dicarboxypropyl)-L-lysine + NADP+ + H2O <=> L-Glutamate + L-2-Aminoadipate 6-semialdehyde + NADPH + H+ (R02315, EC 1.5.1.10). Catalysed by saccharopine dehydrogenase (NADP+, L-glutamate forming): POX_a01490.
10. N6-(L-1,3-Dicarboxypropyl)-L-lysine <=> L-Lysine. N6-(L-1,3-Dicarboxypropyl)-L-lysine + NAD+ + H2O <=> L-Lysine + 2-Oxoglutarate + NADH + H+ (R00715, EC 1.5.1.7). Catalysed by saccharopine dehydrogenase (NAD+, L-lysine forming): POX_b03123.

Further reactions:
  L-Aspartate => 4-Phospho-L-aspartate. ATP + L-Aspartate <=> ADP + 4-Phospho-L-aspartate (R00480, EC 2.7.2.4). Catalysed by aspartate kinase: POX_e06337.
  4-Phospho-L-aspartate => L-Aspartate 4-semialdehyde. L-Aspartate 4-semialdehyde + Orthophosphate + NADP+ <=> 4-Phospho-L-aspartate + NADPH + H+ (R02291, EC 1.2.1.11). Catalysed by aspartate-semialdehyde dehydrogenase: POX_g08820.
  L-Homoserine <=> L-Aspartate 4-semialdehyde. L-Homoserine + NAD+ <=> L-Aspartate 4-semialdehyde + NADH + H+ (R01773, EC 1.1.1.3). Catalysed by homoserine dehydrogenase: POX_b03128, POX_e06604.
  L-Homoserine <=> L-Aspartate 4-semialdehyde. L-Homoserine + NADP+ <=> L-Aspartate 4-semialdehyde + NADPH + H+ (R01775, EC 1.1.1.3). Catalysed by homoserine dehydrogenase: POX_b03128, POX_e06604.

Modules complete in this genome:
  Lysine biosynthesis, AAA pathway, 2-oxoglutarate => 2-aminoadipate => lysine (M00030)
  Lysine biosynthesis, 2-oxoglutarate => 2-oxoadipate (M00433)
